A KEGG organism pathway
Organism: Actinoplanes sichuanensis (Prokaryotes > Bacteria > Actinomycetota > Actinoplanes)
The steps and any description are KEGG's general ones. This genome's genes are matched to them by orthology.

Reactions
  Chorismate => 2-Amino-2-deoxyisochorismate. 2-Amino-2-deoxyisochorismate + L-Glutamate <=> Chorismate + L-Glutamine (R08956, EC 2.6.1.86). Catalysed by 2-amino-4-deoxychorismate synthase: Q0Z83_069890.
  (5S,6S)-6-Amino-5-hydroxycyclohexa-1,3-diene-1-carboxylate <=> (1R,6S)-6-Amino-5-oxocyclohex-2-ene-1-carboxylate (R09707, EC 5.3.3.17). Catalysed by trans-2,3-dihydro-3-hydroxyanthranilate isomerase: Q0Z83_094310.
  5-Methylphenazine-1-carboxylate => Pyocyanine. 5-Methylphenazine-1-carboxylate + NADH + Oxygen <=> Pyocyanine + NAD+ + CO2 + H2O (R11346, EC 1.14.13.218). Catalysed by 5-methylphenazine-1-carboxylate 1-monooxygenase: Q0Z83_058760.
  Chorismate => Anthranilate. Chorismate + L-Glutamine <=> Anthranilate + Pyruvate + L-Glutamate (R00986, EC 4.1.3.27). Catalysed by anthranilate synthase component I: Q0Z83_071620.
  Phenazine-1-carboxylate => 1-Hydroxyphenazine. Phenazine-1-carboxylate + NADH + Oxygen + H+ <=> 1-Hydroxyphenazine + NAD+ + CO2 + H2O (R11578, EC 1.14.13.218). Catalysed by 5-methylphenazine-1-carboxylate 1-monooxygenase: Q0Z83_058760.

This pathway is Phenazine biosynthesis - Actinoplanes sichuanensis.
KEGG pathway asic00405
Class: Metabolism > Biosynthesis of other secondary metabolites
